Organism: Polaribacter irgensii 23-P. Proteins placed by automatic annotation (unreviewed entries).

Sub-pathway: L-glutamate from L-proline
Step 2 of 2: L-glutamate gamma-semialdehyde dehydrogenase (EC 1.2.1.88). Genes: PI23P_02512 (A4BWI9)
  L-glutamate 5-semialdehyde + NAD(+) + H2O = L-glutamate + NADH + 2 H(+) [RHEA:30235]

Pathway: L-proline degradation into L-glutamate (amino-acid degradation) in Polaribacter irgensii 23-P.
